# Chromatin organisation > nucleosome remodeling > other chromatin remodeling activities > Rad54-like group > chromatin remodeling factor *(RAD54)

Organism: Solanum tuberosum
Source: MapMan bin assignment (Mercator4 v7, UniTato)

Genes assigned to this bin (1):
- Soltu.DM.04G021100

Identifier: 11.4.8.1.1
Parent bin: Chromatin organisation > nucleosome remodeling > other chromatin remodeling activities > Rad54-like group
